# Protein homeostasis > ubiquitin-proteasome system > ubiquitin-fold protein conjugation > Cullin-based ubiquitylation complexes > CUL3-BTB E3 ubiquitin ligase complexes > BTB/POZ substrate adaptor activities > substrate adaptor (AHT)

Organism: Oryza sativa ssp. japonica
Source: MapMan bin assignment (PLAZA 5.0)

Genes assigned to this bin (5):
LOC4342863, LOC4344432, LOC4345923, LOC4351297, LOC4349583

Identifier: 19.2.2.8.2.2.7
Parent bin: Protein homeostasis > ubiquitin-proteasome system > ubiquitin-fold protein conjugation > Cullin-based ubiquitylation complexes > CUL3-BTB E3 ubiquitin ligase complexes > BTB/POZ substrate adaptor activities
